Fatty acid beta-oxidation in Legionella longbeachae NSW150

Class: Lipid metabolism. Proteins placed by automatic annotation (unreviewed entries).

Member: long-chain-acyl-CoA dehydrogenase (EC 1.3.8.8); medium-chain acyl-CoA dehydrogenase (EC 1.3.8.7). Genes: fadE (LLO_2258, D3HJR7), fadE (LLO_0463, D3HPI0)
  a long-chain 2,3-saturated fatty acyl-CoA + oxidized [electron-transfer flavoprotein] + H(+) = a long-chain (2E)-enoyl-CoA + reduced [electron-transfer flavoprotein] [RHEA:17721]
  a medium-chain 2,3-saturated fatty acyl-CoA + oxidized [electron-transfer flavoprotein] + H(+) = a medium-chain (2E)-enoyl-CoA + reduced [electron-transfer flavoprotein] [RHEA:14477]
Member: 3-hydroxyacyl-CoA dehydrogenase (EC 1.1.1.35). Genes: fadB (LLO_2331, D3HJY8), yfcX (LLO_1816, D3HTF1)
  a (3S)-3-hydroxyacyl-CoA + NAD(+) = a 3-oxoacyl-CoA + NADH + H(+) [RHEA:22432]
